# Flavone and flavonol biosynthesis - Setaria viridis (green foxtail)
KEGG pathway svs00944
Organism: Setaria viridis (green foxtail) (Eukaryotes > Plants > Monocots > Grass family)
Genes are placed on KEGG's reference pathway by orthology. The organism may not use every step.
Only part of this genome's gene assignments is listed here.
Class: Metabolism > Biosynthesis of other secondary metabolites

Flavones and flavonols (3-hydroxyflavones) are common flavonoids in the plant kingdom. They are synthesized as part of the flavonoid modification pathways in aglycone and glucoside forms.

## Reactions
  Apigenin => Luteolin. Apigenin + [Reduced NADPH---hemoprotein reductase] + Oxygen <=> Luteolin + [Oxidized NADPH---hemoprotein reductase] + H2O (R06537, EC 1.14.14.81). Catalysed by flavonoid 3',5'-hydroxylase: 117838872.
  Luteolin => Chrysoeriol. S-Adenosyl-L-methionine + Luteolin <=> S-Adenosyl-L-homocysteine + Chrysoeriol (R03587, EC 2.1.1.42). Catalysed by caffeic acid 3-O-methyltransferase / acetylserotonin O-methyltransferase / flavone 3'-O-methyltransferase: 117861177.
  Kaempferol => Quercetin. Kaempferol + [Reduced NADPH---hemoprotein reductase] + Oxygen <=> Quercetin + [Oxidized NADPH---hemoprotein reductase] + H2O (R06538, EC 1.14.14.81). Catalysed by flavonoid 3',5'-hydroxylase: 117838872.
  Quercetin => Myricetin. Quercetin + [Reduced NADPH---hemoprotein reductase] + Oxygen <=> Myricetin + [Oxidized NADPH---hemoprotein reductase] + H2O (R10258, EC 1.14.14.81). Catalysed by flavonoid 3',5'-hydroxylase: 117838872.
